MapMan bin: Phytohormone action > gibberellin > transport
Species: Oryza sativa ssp. indica
Database: MapMan bin assignment (PLAZA 5.0)
Identifier: 11.6.4
Parent bin: Phytohormone action > gibberellin
Child terms with annotated genes: Phytohormone action > gibberellin > transport > multi-functional transporter (NPF3.1) (1)

Phytohormone action > gibberellin > transport > multi-functional transporter (NPF3.1) (1):
OsR498G0612057700.01
